A KEGG organism pathway
Organism: Kosakonia oryzae (Prokaryotes > Bacteria > Enterobacteria > Kosakonia)
The steps and any description are KEGG's general ones. This genome's genes are matched to them by orthology.

Reactions:
- L-Aspartate => L-Asparagine. ATP + L-Aspartate + Ammonia <=> AMP + Diphosphate + L-Asparagine (R00483, EC 6.3.1.1). Catalysed by aspartate--ammonia ligase: asnA (AWR26_24480).
- L-Asparagine => L-Aspartate. L-Asparagine + H2O <=> L-Aspartate + Ammonia (R00485, EC 3.5.1.1). Catalysed by L-asparaginase: ansA (AWR26_14940); L-asparaginase / beta-aspartyl-peptidase: iaaA (AWR26_17000).
- 3-Cyano-L-alanine => gamma-Glutamyl-beta-cyanoalanine. 3-Cyano-L-alanine + L-Glutamate <=> gamma-Glutamyl-beta-cyanoalanine + H2O (R03970, EC 2.3.2.2). Catalysed by gamma-glutamyltranspeptidase / glutathione hydrolase: ggt (AWR26_01580), AWR26_20255.
- 3-Aminopropiononitrile => gamma-Glutamyl-beta-aminopropiononitrile. 3-Aminopropiononitrile + L-Glutamate <=> gamma-Glutamyl-beta-aminopropiononitrile + H2O (R03971, EC 2.3.2.2). Catalysed by gamma-glutamyltranspeptidase / glutathione hydrolase: ggt, AWR26_20255.
- Dhurrin => (S)-4-Hydroxymandelonitrile. Dhurrin + H2O <=> (S)-4-Hydroxymandelonitrile + beta-D-Glucose (R10035, EC 3.2.1.21). Catalysed by beta-glucosidase: bglX (AWR26_08600).
- Glycine <=> L-Serine. 5,10-Methylenetetrahydrofolate + Glycine + H2O <=> Tetrahydrofolate + L-Serine (R00945, EC 2.1.2.1). Catalysed by glycine hydroxymethyltransferase: glyA (AWR26_06670).
- Prunasin => Mandelonitrile. Prunasin + H2O <=> Mandelonitrile + D-Glucose (R02558, EC 3.2.1.21). Catalysed by beta-glucosidase: bglX.
- Amygdalin => Prunasin. Prunasin + D-Glucose <=> Amygdalin + H2O (R02985, EC 3.2.1.21). Catalysed by beta-glucosidase: bglX.
- Lotaustralin => (2R)-2-Hydroxy-2-methylbutanenitrile. Lotaustralin + H2O <=> (2R)-2-Hydroxy-2-methylbutanenitrile + beta-D-Glucose (R10039, EC 3.2.1.21). Catalysed by beta-glucosidase: bglX.
- Linamarin => Acetone cyanohydrin. Linamarin + H2O <=> Acetone cyanohydrin + beta-D-Glucose (R10040, EC 3.2.1.21). Catalysed by beta-glucosidase: bglX.

Name of this pathway: Cyanoamino acid metabolism - Kosakonia oryzae
KEGG pathway kor00460
Class: Metabolism > Metabolism of other amino acids
